AGORA2 Weissella cibaria KACC 11862: Cholesterol metabolism
Organism: Weissella cibaria KACC 11862
4 reactions and 3 genes.

1. Dimethylallyltranstransferase, EC 2.5.1.1
   Dimethylallyl diphosphate + Isopentenyl diphosphate => Geranyl diphosphate + Diphosphate  (cytosol)
   Genes: g.28337.CDS.1606 and unknown gene and g.28337.CDS.1606 and g.28337.CDS.1606

2. Geranyltranstransferase, EC 2.5.1.10
   Geranyl diphosphate + Isopentenyl diphosphate => Farnesyl diphosphate + Diphosphate  (cytosol)
   Genes: (g.28337.CDS.1606 and unknown gene and g.28337.CDS.1606 and g.28337.CDS.1606) or g.28337.CDS.1606

3. Farnesyltranstransferase, EC 2.5.1.29
   Farnesyl diphosphate + Isopentenyl diphosphate => 2-trans,6-trans,10-trans-geranylgeranyl diphosphate(3-) + Diphosphate  (cytosol)
   Genes: g.28337.CDS.1606 or g.28337.CDS.798

4. Farnesyltranstransferase (Trans, Trans, Cis-Geranylgeranyl Diphosphate-Generating), EC 2.5.1.-
   Farnesyl diphosphate + Isopentenyl diphosphate => Diphosphate + trans,trans,cis-Geranylgeranyl diphosphate  (cytosol)
   Genes: g.28337.CDS.743

Genes: g.28337.CDS.1606, g.28337.CDS.798, g.28337.CDS.743